A KEGG organism pathway
Organism: Columba livia (rock pigeon) (Eukaryotes > Animals > Birds > other Neoaves)
Projected from a reference pathway through KEGG orthologs, so not all of it need apply to this organism.

[Genes]
PSMD3 (102094932): 26S proteasome non-ATPase regulatory subunit 3 [K03033]
PSMD9 (102088104): 26S proteasome non-ATPase regulatory subunit 9 [K06693]
PSMD12 (102098926): 26S proteasome non-ATPase regulatory subunit 12 [K03035]
PSMD11 (102098005): 26S proteasome non-ATPase regulatory subunit 11 [K03036]
PSMD6 (102097483): 26S proteasome non-ATPase regulatory subunit 6 [K03037]
PSMD7 (102085681): 26S proteasome non-ATPase regulatory subunit 7 [K03038]
PSMD13 (102084604): 26S proteasome non-ATPase regulatory subunit 13 [K03039]
PSMD14 (102090448): 26S proteasome non-ATPase regulatory subunit 14 [K03030]
PSMD4 (102084194): 26S proteasome non-ATPase regulatory subunit 4 [K03029]
PSMD2 (102093935): 26S proteasome non-ATPase regulatory subunit 2 [K03028]
PSMD1 (102094385): 26S proteasome non-ATPase regulatory subunit 1 [K03032]
ADRM1 (102092816): LOW QUALITY PROTEIN: proteasomal ubiquitin receptor ADRM1 [K06691]
PSMC2 (102087984): 26S protease regulatory subunit 7 [K03061]
PSMC1 (102089634): 26S protease regulatory subunit 4 [K03062]
PSMC5 (102090008): 26S protease regulatory subunit 8 [K03066]
PSMC6 (102093675): 26S protease regulatory subunit 10B [K03064]
PSMC3 (102085743): 26S protease regulatory subunit 6A [K03065]
PSMC4 (102093596): 26S protease regulatory subunit 6B [K03063]
PSME3 (102096101): proteasome activator complex subunit 3 [K06698]
PSME4 (102087547): proteasome activator complex subunit 4 isoform X2 [K06699]
PSMA6 (102097692): proteasome subunit alpha type-6 [K02730; EC 3.4.25.1]
PSMA2 (102091193): proteasome subunit alpha type-2 [K02726; EC 3.4.25.1]
PSMA4 (102097447): proteasome subunit alpha type-4 [K02728; EC 3.4.25.1]
PSMA7 (102083659): proteasome subunit alpha type-7 [K02731; EC 3.4.25.1]
PSMA5 (102095590): proteasome subunit alpha type-5 [K02729; EC 3.4.25.1]
PSMA1 (102098209): proteasome subunit alpha type-1 [K02725; EC 3.4.25.1]
PSMA3 (102094782): proteasome subunit alpha type-3 [K02727; EC 3.4.25.1]
PSMB7 (102091158): proteasome subunit beta type-7 [K02739; EC 3.4.25.1]
PSMB3 (102090779): proteasome subunit beta type-3 [K02735; EC 3.4.25.1]
PSMB2 (102086494): proteasome subunit beta type-2 [K02734; EC 3.4.25.1]
PSMB5 (102091057): proteasome subunit beta type-5-like [K02737; EC 3.4.25.1]
PSMB1 (102089879): proteasome subunit beta type-1 [K02732; EC 3.4.25.1]
PSMB4 (102085300): proteasome subunit beta type-4 [K02736; EC 3.4.25.1]
IFNG (102098930): interferon gamma [K04687]
PSMF1 (102094703): proteasome inhibitor PI31 subunit [K06700]
POMP (102093912): proteasome maturation protein [K11599]

This pathway is Proteasome - Columba livia (rock pigeon).
KEGG pathway clv03050
Class: Genetic Information Processing > Folding, sorting and degradation
